One subsystem of EMBL GEMs Erythrobacter citreus LAMA 915, a genome-scale metabolic model of Erythrobacter citreus LAMA 915: 119 reactions and 18 genes.
The model file names no subsystems; reactions are grouped by the subsystem or pathway that their identifiers have in BiGG, VMH, KEGG or MetaCyc, so a group may be only a fragment of its pathway.

- Dodecanoyl-ACP (n-C12:0ACP) + H+ + Phosphate -> Acyl carrier protein + Dodecanoly-phosphate (n-C12:0) in the cytosol. Acyl-(acyl carrier protein):phosphate acyltransferase (C12:0), encoded by plsX [WP_050600295_1] or (QOZ97_RS01665 [WP_006834437_1] and plsX [WP_050600295_1]).
- Dodecanoly-phosphate (n-C12:0) + Glycerol 3-phosphate -> 1-dodecanoyl-sn-glycerol 3-phosphate + H+ + Phosphate in the cytosol. Acyl-phosphate:glycerol-3-phosphate acyltransferase (C12:0), encoded by WP_050599268.1.
- 1-dodecanoyl-sn-glycerol 3-phosphate + Dodecanoyl-ACP (n-C12:0ACP) -> Acyl carrier protein + 1,2-didodecanoyl-sn-glycerol 3-phosphate in the cytosol. 1-tetradecanoyl-sn-glycerol 3-phosphate O-acyltransferase (n-C12:0) (EC 2.3.1.51), no gene assigned.
- CTP + H+ + 1,2-didodecanoyl-sn-glycerol 3-phosphate -> CDP-1,2-didodecanoylglycerol + Diphosphate in the cytosol. CDP-diacylglycerol synthetase (n-C12:0) (EC 2.7.7.41), encoded by WP_082835788.1.
- CDP-1,2-didodecanoylglycerol + Glycerol 3-phosphate -> CMP + H+ + Phosphatidylglycerophosphate (didodecanoyl, n-C12:0) in the cytosol. Phosphatidylglycerol synthase (n-C12:0) (EC 2.7.8.5), encoded by pgsA [WP_050599990_1].
- CDP-1,2-didodecanoylglycerol + L-Serine -> CMP + H+ + Phosphatidylserine (didodecanoyl, n-C12:0) in the cytosol. Phosphatidylserine syntase (n-C12:0) (EC 2.7.8.8), no gene assigned.
- H+ + Phosphatidylserine (didodecanoyl, n-C12:0) -> CO2 + Phosphatidylethanolamine (didodecanoyl, n-C12:0) in the cytosol. Phosphatidylserine decarboxylase (n-C12:0) (EC 4.1.1.65), encoded by WP_050599771.1 or WP_050600019.1.
- Dodecanoly-phosphate (n-C12:0) + H2O -> Dodecanoate (n-C12:0) + 2 H+ + Phosphate in the cytosol. Acylphosphatase (C12:0), encoded by WP_050599290.1.
- 2-Acyl-sn-glycero-3-phosphoglycerol (n-C12:0) + ATP + Dodecanoate (n-C12:0) -> AMP + Phosphatidylglycerol (didodecanoyl, n-C12:0) + Diphosphate in the cytosol. 2-acyl-glycerophospho-glycerol acyltransferase (n-C12:0), encoded by WP_050600100.1.
- H+ + Myristoyl-ACP (n-C14:0ACP) + Phosphate -> Acyl carrier protein + Tetradecanoyl-phosphate (n-C14:0) in the cytosol. Acyl-(acyl carrier protein):phosphate acyltransferase (C14:0), encoded by plsX [WP_050600295_1] or (QOZ97_RS01665 [WP_006834437_1] and plsX [WP_050600295_1]).
- Glycerol 3-phosphate + Tetradecanoyl-phosphate (n-C14:0) -> 1-tetradecanoyl-sn-glycerol 3-phosphate + H+ + Phosphate in the cytosol. Acyl-phosphate:glycerol-3-phosphate acyltransferase (C14:0), encoded by WP_050599268.1.
- 1-tetradecanoyl-sn-glycerol 3-phosphate + Myristoyl-ACP (n-C14:0ACP) -> Acyl carrier protein + 1,2-ditetradecanoyl-sn-glycerol 3-phosphate in the cytosol. 1-tetradecanoyl-sn-glycerol 3-phosphate O-acyltransferase (n-C14:0) (EC 2.3.1.51), no gene assigned.
- CTP + H+ + 1,2-ditetradecanoyl-sn-glycerol 3-phosphate -> CDP-1,2-ditetradecanoylglycerol + Diphosphate in the cytosol. CDP-diacylglycerol synthetase (n-C14:0) (EC 2.7.7.41), encoded by WP_082835788.1.
- CDP-1,2-ditetradecanoylglycerol + Glycerol 3-phosphate -> CMP + H+ + Phosphatidylglycerophosphate (ditetradecanoyl, n-C14:0) in the cytosol. Phosphatidylglycerol synthase (n-C14:0), encoded by pgsA [WP_050599990_1].
- CDP-1,2-ditetradecanoylglycerol + L-Serine -> CMP + H+ + Phosphatidylserine (ditetradecanoyl, n-C14:0) in the cytosol. Phosphatidylserine syntase (n-C14:0), no gene assigned.
- H+ + Phosphatidylserine (ditetradecanoyl, n-C14:0) -> CO2 + Phosphatidylethanolamine (ditetradecanoyl, n-C14:0) in the cytosol. Phosphatidylserine decarboxylase (n-C14:0), encoded by WP_050599771.1 or WP_050600019.1.
- H2O + Tetradecanoyl-phosphate (n-C14:0) -> 2 H+ + Phosphate + Tetradecanoate (n-C14:0) in the cytosol. Acylphosphatase (C14:0), encoded by WP_050599290.1.
- 2-Acyl-sn-glycero-3-phosphoglycerol (n-C14:0) + ATP + Tetradecanoate (n-C14:0) -> AMP + Phosphatidylglycerol (ditetradecanoyl, n-C14:0) + Diphosphate in the cytosol. 2-acyl-glycerophospho-glycerol acyltransferase (n-C14:0), encoded by WP_050600100.1.
- H+ + Phosphate + Cis-tetradec-7-enoyl-[acyl-carrier protein] (n-C14:1) -> Acyl carrier protein + Tetradecanoyl-phosphate (n-C14:1) in the cytosol. Acyl-(acyl carrier protein):phosphate acyltransferase (C14:1), encoded by plsX [WP_050600295_1] or (QOZ97_RS01665 [WP_006834437_1] and plsX [WP_050600295_1]).
- Glycerol 3-phosphate + Tetradecanoyl-phosphate (n-C14:1) -> 1-tetradec-7-enoyl-sn-glycerol 3-phosphate + H+ + Phosphate in the cytosol. Acyl-phosphate:glycerol-3-phosphate acyltransferase (C14:1), encoded by WP_050599268.1.
- 1-tetradec-7-enoyl-sn-glycerol 3-phosphate + Cis-tetradec-7-enoyl-[acyl-carrier protein] (n-C14:1) -> Acyl carrier protein + 1,2-ditetradec-7-enoyl-sn-glycerol 3-phosphate in the cytosol. 1-tetradec-7-enoyl-sn-glycerol 3-phosphate O-acyltransferase (n-C14:1) (EC 2.3.1.51), no gene assigned.
- CTP + H+ + 1,2-ditetradec-7-enoyl-sn-glycerol 3-phosphate -> CDP-1,2-ditetradec-7-enoylglycerol + Diphosphate in the cytosol. CDP-diacylglycerol synthetase (n-C14:1) (EC 2.7.7.41), encoded by WP_082835788.1.
- CDP-1,2-ditetradec-7-enoylglycerol + Glycerol 3-phosphate -> CMP + H+ + Phosphatidylglycerophosphate (ditetradec-7-enoyl, n-C14:1) in the cytosol. Phosphatidylglycerol synthase (n-C14:1), encoded by pgsA [WP_050599990_1].
- CDP-1,2-ditetradec-7-enoylglycerol + L-Serine -> CMP + H+ + Phosphatidylserine (ditetradec-7-enoyl, n-C14:1) in the cytosol. Phosphatidylserine syntase (n-C14:1), no gene assigned.
- H+ + Phosphatidylserine (ditetradec-7-enoyl, n-C14:1) -> CO2 + Phosphatidylethanolamine (ditetradec-7-enoyl, n-C14:1) in the cytosol. Phosphatidylserine decarboxylase (n-C14:1), encoded by WP_050599771.1 or WP_050600019.1.
- H2O + Tetradecanoyl-phosphate (n-C14:1) -> 2 H+ + Phosphate + Tetradecenoate (n-C14:1) in the cytosol. Acylphosphatase (C14:1), encoded by WP_050599290.1.
- 2-Acyl-sn-glycero-3-phosphoglycerol (n-C14:1) + ATP + Tetradecenoate (n-C14:1) -> AMP + Phosphatidylglycerol (ditetradec-7-enoyl, n-C14:1) + Diphosphate in the cytosol. 2-acyl-glycerophospho-glycerol acyltransferase (n-C14:1), encoded by WP_050600100.1.
- H+ + Palmitoyl-ACP (n-C16:0ACP) + Phosphate -> Acyl carrier protein + Hexadecanoyl-phosphate (n-C16:0) in the cytosol. Acyl-(acyl carrier protein):phosphate acyltransferase (C16:0), encoded by plsX [WP_050600295_1] or (QOZ97_RS01665 [WP_006834437_1] and plsX [WP_050600295_1]).
- Glycerol 3-phosphate + Hexadecanoyl-phosphate (n-C16:0) -> 1-hexadecanoyl-sn-glycerol 3-phosphate + H+ + Phosphate in the cytosol. Acyl-phosphate:glycerol-3-phosphate acyltransferase (C16:0), encoded by WP_050599268.1.
- 1-hexadecanoyl-sn-glycerol 3-phosphate + Palmitoyl-ACP (n-C16:0ACP) -> Acyl carrier protein + 1,2-dihexadecanoyl-sn-glycerol 3-phosphate in the cytosol. 1-hexadecanoyl-sn-glycerol 3-phosphate O-acyltransferase (n-C16:0) (EC 2.3.1.51), encoded by WP_050599486.1 or WP_050600314.1 or WP_050601667.1.
- CTP + H+ + 1,2-dihexadecanoyl-sn-glycerol 3-phosphate -> CDP-1,2-dihexadecanoylglycerol + Diphosphate in the cytosol. CDP-diacylglycerol synthetase (n-C16:0) (EC 2.7.7.41), encoded by WP_082835788.1.
- CDP-1,2-dihexadecanoylglycerol + Glycerol 3-phosphate -> CMP + H+ + Phosphatidylglycerophosphate (dihexadecanoyl, n-C16:0) in the cytosol. Phosphatidylglycerol synthase (n-C16:0) (EC 2.7.8.5), encoded by pgsA [WP_050599990_1].
- CDP-1,2-dihexadecanoylglycerol + L-Serine -> CMP + H+ + Phosphatidylserine (dihexadecanoyl, n-C16:0) in the cytosol. Phosphatidylserine syntase (n-C16:0) (EC 2.7.8.8), encoded by WP_050600018.1.
- H+ + Phosphatidylserine (dihexadecanoyl, n-C16:0) -> CO2 + Phosphatidylethanolamine (dihexadecanoyl, n-C16:0) in the cytosol. Phosphatidylserine decarboxylase (n-C16:0) (EC 4.1.1.65), encoded by WP_050599771.1 or WP_050600019.1.
- H2O + Hexadecanoyl-phosphate (n-C16:0) -> 2 H+ + Hexadecanoate (n-C16:0) + Phosphate in the cytosol. Acylphosphatase (C16:0), encoded by WP_050599290.1.
- 2-Acyl-sn-glycero-3-phosphoglycerol (n-C16:0) + ATP + Hexadecanoate (n-C16:0) -> AMP + Phosphatidylglycerol (dihexadecanoyl, n-C16:0) + Diphosphate in the cytosol. 2-acyl-glycerophospho-glycerol acyltransferase (n-C16:0), encoded by WP_050600100.1.
- H+ + Cis-hexadec-9-enoyl-[acyl-carrier protein] (n-C16:1) + Phosphate -> Acyl carrier protein + Hexadecanoyl-phosphate (n-C16:1) in the cytosol. Acyl-(acyl carrier protein):phosphate acyltransferase (C16:1), encoded by plsX [WP_050600295_1] or (QOZ97_RS01665 [WP_006834437_1] and plsX [WP_050600295_1]).
- Glycerol 3-phosphate + Hexadecanoyl-phosphate (n-C16:1) -> 1-hexadec-9-enoyl-sn-glycerol 3-phosphate + H+ + Phosphate in the cytosol. Acyl-phosphate:glycerol-3-phosphate acyltransferase (C16:1), encoded by WP_050599268.1.
- 1-hexadec-9-enoyl-sn-glycerol 3-phosphate + Cis-hexadec-9-enoyl-[acyl-carrier protein] (n-C16:1) -> Acyl carrier protein + 1,2-dihexadec-9-enoyl-sn-glycerol 3-phosphate in the cytosol. 1-hexadec-7-enoyl-sn-glycerol 3-phosphate O-acyltransferase (n-C16:1) (EC 2.3.1.51), encoded by WP_050599486.1.
- CTP + H+ + 1,2-dihexadec-9-enoyl-sn-glycerol 3-phosphate -> CDP-1,2-dihexadec-9-enoylglycerol + Diphosphate in the cytosol. CDP-diacylglycerol synthetase (n-C16:1) (EC 2.7.7.41), encoded by WP_082835788.1.
- CDP-1,2-dihexadec-9-enoylglycerol + Glycerol 3-phosphate -> CMP + H+ + Phosphatidylglycerophosphate (dihexadec-9-enoyl, n-C16:1) in the cytosol. Phosphatidylglycerol synthase (n-C16:1) (EC 2.7.8.5), encoded by pgsA [WP_050599990_1].
- CDP-1,2-dihexadec-9-enoylglycerol + L-Serine -> CMP + H+ + Phosphatidylserine (dihexadec-9-enoyl, n-C16:1) in the cytosol. Phosphatidylserine syntase (n-C16:1) (EC 2.7.8.8), no gene assigned.
- H+ + Phosphatidylserine (dihexadec-9-enoyl, n-C16:1) -> CO2 + Phosphatidylethanolamine (dihexadec-9enoyl, n-C16:1) in the cytosol. Phosphatidylserine decarboxylase (n-C16:1) (EC 4.1.1.65), encoded by WP_050599771.1 or WP_050600019.1.
- H2O + Hexadecanoyl-phosphate (n-C16:1) -> 2 H+ + Hexadecenoate (n-C16:1) + Phosphate in the cytosol. Acylphosphatase (C16:1), encoded by WP_050599290.1.
- 2-Acyl-sn-glycero-3-phosphoglycerol (n-C16:1) + ATP + Hexadecenoate (n-C16:1) -> AMP + Phosphatidylglycerol (dihexadec-9-enoyl, n-C16:1) + Diphosphate in the cytosol. 2-acyl-glycerophospho-glycerol acyltransferase (n-C16:1), encoded by WP_050600100.1.
- H+ + Octadecanoyl-ACP (n-C18:0ACP) + Phosphate -> Acyl carrier protein + Octadecanoyl-phosphate (n-C18:0) in the cytosol. Acyl-(acyl carrier protein):phosphate acyltransferase (C18:0), encoded by plsX [WP_050600295_1] or (QOZ97_RS01665 [WP_006834437_1] and plsX [WP_050600295_1]).
- Glycerol 3-phosphate + Octadecanoyl-phosphate (n-C18:0) -> 1-octadecanoyl-sn-glycerol 3-phosphate + H+ + Phosphate in the cytosol. Acyl-phosphate:glycerol-3-phosphate acyltransferase (C18:0), encoded by WP_050599268.1.
- 1-octadecanoyl-sn-glycerol 3-phosphate + Octadecanoyl-ACP (n-C18:0ACP) -> Acyl carrier protein + 1,2-dioctadecanoyl-sn-glycerol 3-phosphate in the cytosol. 1-octadecanoyl-sn-glycerol 3-phosphate O-acyltransferase (n-C18:0) (EC 2.3.1.51), encoded by WP_050599486.1.
- CTP + H+ + 1,2-dioctadecanoyl-sn-glycerol 3-phosphate -> CDP-1,2-dioctadecanoylglycerol + Diphosphate in the cytosol. CDP-diacylglycerol synthetase (n-C18:0) (EC 2.7.7.41), encoded by WP_082835788.1.
- CDP-1,2-dioctadecanoylglycerol + Glycerol 3-phosphate -> CMP + H+ + Phosphatidylglycerophosphate (dioctadecanoyl, n-C18:0) in the cytosol. Phosphatidylglycerol synthase (n-C18:0) (EC 2.7.8.5), encoded by pgsA [WP_050599990_1].
- CDP-1,2-dioctadecanoylglycerol + L-Serine -> CMP + H+ + Phosphatidylserine (dioctadecanoyl, n-C18:0) in the cytosol. Phosphatidylserine syntase (n-C18:0) (EC 2.7.8.8), encoded by WP_050600018.1.
- H+ + Phosphatidylserine (dioctadecanoyl, n-C18:0) -> CO2 + Phosphatidylethanolamine (dioctadecanoyl, n-C18:0) in the cytosol. Phosphatidylserine decarboxylase (n-C18:0) (EC 4.1.1.65), encoded by WP_050599771.1 or WP_050600019.1.
- H2O + Octadecanoyl-phosphate (n-C18:0) -> 2 H+ + Octadecanoate (n-C18:0) + Phosphate in the cytosol. Acylphosphatase (C18:0), encoded by WP_050599290.1.
- 2-Acyl-sn-glycero-3-phosphoglycerol (n-C18:0) + ATP + Octadecanoate (n-C18:0) -> AMP + Phosphatidylglycerol (dioctadecanoyl, n-C18:0) + Diphosphate in the cytosol. 2-acyl-glycerophospho-glycerol acyltransferase (n-C18:0), encoded by WP_050600100.1.
- H+ + Cis-octadec-11-enoyl-[acyl-carrier protein] (n-C18:1) + Phosphate -> Acyl carrier protein + Octadecanoyl-phosphate (n-C18:1) in the cytosol. Acyl-(acyl carrier protein):phosphate acyltransferase (C18:1), encoded by plsX [WP_050600295_1] or (QOZ97_RS01665 [WP_006834437_1] and plsX [WP_050600295_1]).
- Glycerol 3-phosphate + Octadecanoyl-phosphate (n-C18:1) -> 1-octadec-11-enoyl-sn-glycerol 3-phosphate + H+ + Phosphate in the cytosol. Acyl-phosphate:glycerol-3-phosphate acyltransferase (C18:1), encoded by WP_050599268.1.
- 1-octadec-11-enoyl-sn-glycerol 3-phosphate + Cis-octadec-11-enoyl-[acyl-carrier protein] (n-C18:1) -> Acyl carrier protein + 1,2-dioctadec-11-enoyl-sn-glycerol 3-phosphate in the cytosol. 1-octadec-7-enoyl-sn-glycerol 3-phosphate O-acyltransferase (n-C18:1) (EC 2.3.1.51), encoded by WP_050599486.1.
- CTP + H+ + 1,2-dioctadec-11-enoyl-sn-glycerol 3-phosphate -> CDP-1,2-dioctadec-11-enoylglycerol + Diphosphate in the cytosol. CDP-diacylglycerol synthetase (n-C18:1) (EC 2.7.7.41), encoded by WP_082835788.1.
- CDP-1,2-dioctadec-11-enoylglycerol + Glycerol 3-phosphate -> CMP + H+ + Phosphatidylglycerophosphate (dioctadec-11-enoyl, n-C18:1) in the cytosol. Phosphatidylglycerol synthase (n-C18:1) (EC 2.7.8.5), encoded by pgsA [WP_050599990_1].
- CDP-1,2-dioctadec-11-enoylglycerol + L-Serine -> CMP + H+ + Phosphatidylserine (dioctadec-11-enoyl, n-C18:1) in the cytosol. Phosphatidylserine syntase (n-C18:1) (EC 2.7.8.8), no gene assigned.
- H+ + Phosphatidylserine (dioctadec-11-enoyl, n-C18:1) -> CO2 + Phosphatidylethanolamine (dioctadec-11-enoyl, n-C18:1) in the cytosol. Phosphatidylserine decarboxylase (n-C18:1) (EC 4.1.1.65), encoded by WP_050599771.1 or WP_050600019.1.
- H2O + Octadecanoyl-phosphate (n-C18:1) -> 2 H+ + Octadecenoate (n-C18:1) + Phosphate in the cytosol. Acylphosphatase (C18:1), encoded by WP_050599290.1.
- 2-Acyl-sn-glycero-3-phosphoglycerol (n-C18:1) + ATP + Octadecenoate (n-C18:1) -> AMP + Phosphatidylglycerol (dioctadec-11-enoyl, n-C18:1) + Diphosphate in the cytosol. 2-acyl-glycerophospho-glycerol acyltransferase (n-C18:1), encoded by WP_050600100.1.
- Sn-Glycero-3-phosphocholine + H2O -> Choline + Glycerol 3-phosphate + H+ in the periplasm. Glycerophosphodiester phosphodiesterase (Glycerophosphocholine) (EC 3.1.4.46), encoded by WP_050601769.1.
- 2-Acyl-sn-glycero-3-phosphoglycerol (n-C14:0) + H2O -> Glycerophosphoglycerol + H+ + Tetradecanoate (n-C14:0) in the cytosol. Lysophospholipase L2 (2-acylglycerophosphoglycerol, n-C14:0), encoded by WP_050600781.1.
- Glycerophosphoglycerol + H2O -> Glycerol + Glycerol 3-phosphate + H+ in the cytosol. Glycerophosphodiester phosphodiesterase (Glycerophosphoglycerol) (EC 3.1.4.46), encoded by WP_050600482.1.
- Glycerol 3-phosphate + NAD+ <-> Dihydroxyacetone phosphate + H+ + NADH in the cytosol. Glycerol-3-phosphate dehydrogenase (NAD) (EC 1.1.1.94), encoded by WP_050600219.1.
- 2-Acyl-sn-glycero-3-phosphoglycerol (n-C14:1) + H2O -> Glycerophosphoglycerol + H+ + Tetradecenoate (n-C14:1) in the cytosol. Lysophospholipase L2 (2-acylglycerophosphoglycerol, n-C14:1), encoded by WP_050600781.1.
- 2-Acyl-sn-glycero-3-phosphoglycerol (n-C16:0) + H2O -> Glycerophosphoglycerol + H+ + Hexadecanoate (n-C16:0) in the cytosol. Lysophospholipase L2 (2-acylglycerophosphoglycerol, n-C16:0), encoded by WP_050600781.1.
- 2-Acyl-sn-glycero-3-phosphoglycerol (n-C16:1) + H2O -> Glycerophosphoglycerol + H+ + Hexadecenoate (n-C16:1) in the cytosol. Lysophospholipase L2 (2-acylglycerophosphoglycerol, n-C16:1), encoded by WP_050600781.1.
- 2-Acyl-sn-glycero-3-phosphoglycerol (n-C18:1) + H2O -> Glycerophosphoglycerol + H+ + Octadecenoate (n-C18:1) in the cytosol. Lysophospholipase L2 (2-acylglycerophosphoglycerol, n-C18:1), encoded by WP_050600781.1.
- H2O + Phosphatidylglycerophosphate (didodecanoyl, n-C12:0) -> Phosphatidylglycerol (didodecanoyl, n-C12:0) + Phosphate in the periplasm. Phosphatidylglycerol phosphate phosphatase (periplasm, n-C14:0) (EC 3.1.3.27), no gene assigned.
- H2O + Phosphatidylglycerol (didodecanoyl, n-C12:0) -> 2-Acyl-sn-glycero-3-phosphoglycerol (n-C12:0) + Dodecanoate (n-C12:0) + H+ in the periplasm. Phospholipase A1 (phosphatidylglycerol, n-C12:0) (periplasm), no gene assigned.
- H2O + Phosphatidylglycerol (didodecanoyl, n-C12:0) -> 1-Acyl-sn-glycero-3-phosphoglycerol (n-C12:0) + Dodecanoate (n-C12:0) + H+ in the periplasm. Phospholipase A2 (phosphatidylglycerol, n-C12:0) (periplasm), no gene assigned.
- 1-Acyl-sn-glycero-3-phosphoglycerol (n-C12:0) + H2O -> Dodecanoate (n-C12:0) + Glycerophosphoglycerol + H+ in the periplasm. Lysophospholipase L1 (2-acylglycerophosphoglycerol, n-C12:0) (periplasm), encoded by QOZ97_RS06280 [WP_050600237_1].
- Glycerophosphoglycerol + H2O -> Glycerol + Glycerol 3-phosphate + H+ in the periplasm. Glycerophosphodiester phosphodiesterase (Glycerophosphoglycerol) (EC 3.1.4.46), encoded by WP_050601769.1.
- H2O + Phosphatidylglycerophosphate (ditetradecanoyl, n-C14:0) -> Phosphatidylglycerol (ditetradecanoyl, n-C14:0) + Phosphate in the periplasm. Phosphatidylglycerol phosphate phosphatase (periplasm, n-C14:0), no gene assigned.
- H2O + Phosphatidylglycerol (ditetradecanoyl, n-C14:0) -> 2-Acyl-sn-glycero-3-phosphoglycerol (n-C14:0) + H+ + Tetradecanoate (n-C14:0) in the periplasm. Phospholipase A1 (phosphatidylglycerol, n-C14:0) (periplasm), no gene assigned.
- H2O + Phosphatidylglycerophosphate (ditetradec-7-enoyl, n-C14:1) -> Phosphatidylglycerol (ditetradec-7-enoyl, n-C14:1) + Phosphate in the periplasm. Phosphatidylglycerol phosphate phosphatase (periplasm, n-C14:1), no gene assigned.
- H2O + Phosphatidylglycerol (ditetradec-7-enoyl, n-C14:1) -> 2-Acyl-sn-glycero-3-phosphoglycerol (n-C14:1) + H+ + Tetradecenoate (n-C14:1) in the periplasm. Phospholipase A1 (phosphatidylglycerol, n-C14:1) (periplasm), no gene assigned.
- H2O + Phosphatidylglycerophosphate (dihexadecanoyl, n-C16:0) -> Phosphatidylglycerol (dihexadecanoyl, n-C16:0) + Phosphate in the periplasm. Phosphatidylglycerol phosphate phosphatase (periplasm, n-C16:0) (EC 3.1.3.27), no gene assigned.
- H2O + Phosphatidylglycerol (dihexadecanoyl, n-C16:0) -> 2-Acyl-sn-glycero-3-phosphoglycerol (n-C16:0) + H+ + Hexadecanoate (n-C16:0) in the periplasm. Phospholipase A1 (phosphatidylglycerol, n-C16:0) (periplasm), no gene assigned.
- H2O + Phosphatidylglycerophosphate (dihexadec-9-enoyl, n-C16:1) -> Phosphatidylglycerol (dihexadec-9-enoyl, n-C16:1) + Phosphate in the periplasm. Phosphatidylglycerol phosphate phosphatase (periplasm, n-C16:1) (EC 3.1.3.27), no gene assigned.
- H2O + Phosphatidylglycerol (dihexadec-9-enoyl, n-C16:1) -> 2-Acyl-sn-glycero-3-phosphoglycerol (n-C16:1) + H+ + Hexadecenoate (n-C16:1) in the periplasm. Phospholipase A1 (phosphatidylglycerol, n-C16:1) (periplasm), no gene assigned.
- H2O + Phosphatidylglycerophosphate (dioctadecanoyl, n-C18:0) -> Phosphatidylglycerol (dioctadecanoyl, n-C18:0) + Phosphate in the periplasm. Phosphatidylglycerol phosphate phosphatase (periplasm, n-C18:0) (EC 3.1.3.27), no gene assigned.
- H2O + Phosphatidylglycerol (dioctadecanoyl, n-C18:0) -> 2-Acyl-sn-glycero-3-phosphoglycerol (n-C18:0) + H+ + Octadecanoate (n-C18:0) in the periplasm. Phospholipase A1 (phosphatidylglycerol, n-C18:0) (periplasm), no gene assigned.
- H2O + Phosphatidylglycerol (dioctadecanoyl, n-C18:0) -> 1-Acyl-sn-glycero-3-phosphoglycerol (n-C18:0) + H+ + Octadecanoate (n-C18:0) in the periplasm. Phospholipase A2 (phosphatidylglycerol, n-C18:0) (periplasm), no gene assigned.
- 1-Acyl-sn-glycero-3-phosphoglycerol (n-C18:0) + H2O -> Glycerophosphoglycerol + H+ + Octadecanoate (n-C18:0) in the periplasm. Lysophospholipase L1 (2-acylglycerophosphoglycerol, n-C18:0) (periplasm), encoded by QOZ97_RS06280 [WP_050600237_1].
- H2O + Phosphatidylglycerophosphate (dioctadec-11-enoyl, n-C18:1) -> Phosphatidylglycerol (dioctadec-11-enoyl, n-C18:1) + Phosphate in the periplasm. Phosphatidylglycerol phosphate phosphatase (periplasm, n-C18:1) (EC 3.1.3.27), no gene assigned.
- H2O + Phosphatidylglycerol (dioctadec-11-enoyl, n-C18:1) -> 2-Acyl-sn-glycero-3-phosphoglycerol (n-C18:1) + H+ + Octadecenoate (n-C18:1) in the periplasm. Phospholipase A1 (phosphatidylglycerol, n-C18:1) (periplasm), no gene assigned.
- H2O + 1,2-didodecanoyl-sn-glycerol 3-phosphate -> 1-dodecanoyl-sn-glycerol 3-phosphate + Dodecanoate (n-C12:0) + H+ in the periplasm. Phospholipase A2 (phosphatidate, n-C12:0) (periplasm) (EC 3.1.1.4), no gene assigned.
- 1-dodecanoyl-sn-glycerol 3-phosphate + H2O -> Dodecanoate (n-C12:0) + Glycerol 3-phosphate + H+ in the periplasm. Lysophospholipase L1 (2-acylglycerophosphotidate, n-C12:0) (periplasm) (EC 3.1.1.5), encoded by QOZ97_RS06280 [WP_050600237_1].
- H2O + 1,2-ditetradecanoyl-sn-glycerol 3-phosphate -> 1-tetradecanoyl-sn-glycerol 3-phosphate + H+ + Tetradecanoate (n-C14:0) in the periplasm. Phospholipase A2 (phosphatidate, n-C14:0) (periplasm) (EC 3.1.1.4), no gene assigned.
- 1-tetradecanoyl-sn-glycerol 3-phosphate + H2O -> Glycerol 3-phosphate + H+ + Tetradecanoate (n-C14:0) in the periplasm. Lysophospholipase L1 (2-acylglycerophosphotidate, n-C14:0) (periplasm) (EC 3.1.1.5), encoded by QOZ97_RS06280 [WP_050600237_1].
- H2O + 1,2-ditetradec-7-enoyl-sn-glycerol 3-phosphate -> 1-tetradec-7-enoyl-sn-glycerol 3-phosphate + H+ + Tetradecenoate (n-C14:1) in the periplasm. Phospholipase A2 (phosphatidate, n-C14:1) (periplasm) (EC 3.1.1.4), no gene assigned.
- 1-tetradec-7-enoyl-sn-glycerol 3-phosphate + H2O -> Glycerol 3-phosphate + H+ + Tetradecenoate (n-C14:1) in the periplasm. Lysophospholipase L1 (2-acylglycerophosphotidate, n-C14:1) (periplasm) (EC 3.1.1.5), encoded by QOZ97_RS06280 [WP_050600237_1].
- H2O + 1,2-dihexadecanoyl-sn-glycerol 3-phosphate -> 1-hexadecanoyl-sn-glycerol 3-phosphate + H+ + Hexadecanoate (n-C16:0) in the periplasm. Phospholipase A2 (phosphatidate, n-C16:0) (periplasm) (EC 3.1.1.4), no gene assigned.
- 1-hexadecanoyl-sn-glycerol 3-phosphate + H2O -> Glycerol 3-phosphate + H+ + Hexadecanoate (n-C16:0) in the periplasm. Lysophospholipase L1 (2-acylglycerophosphotidate, n-C16:0) (periplasm) (EC 3.1.1.5), encoded by QOZ97_RS06280 [WP_050600237_1].
- H2O + 1,2-dihexadec-9-enoyl-sn-glycerol 3-phosphate -> 1-hexadec-9-enoyl-sn-glycerol 3-phosphate + H+ + Hexadecenoate (n-C16:1) in the periplasm. Phospholipase A2 (phosphatidate, n-C16:1) (periplasm), no gene assigned.
- 1-hexadec-9-enoyl-sn-glycerol 3-phosphate + H2O -> Glycerol 3-phosphate + H+ + Hexadecenoate (n-C16:1) in the periplasm. Lysophospholipase L1 (2-acylglycerophosphotidate, n-C16:1) (periplasm), encoded by QOZ97_RS06280 [WP_050600237_1].
- H2O + 1,2-dioctadecanoyl-sn-glycerol 3-phosphate -> 1-octadecanoyl-sn-glycerol 3-phosphate + H+ + Octadecanoate (n-C18:0) in the periplasm. Phospholipase A2 (phosphatidate, n-C18:0) (periplasm) (EC 3.1.1.4), no gene assigned.
- 1-octadecanoyl-sn-glycerol 3-phosphate + H2O -> Glycerol 3-phosphate + H+ + Octadecanoate (n-C18:0) in the periplasm. Lysophospholipase L1 (2-acylglycerophosphotidate, n-C18:0) (periplasm) (EC 3.1.1.5), encoded by QOZ97_RS06280 [WP_050600237_1].
- H2O + 1,2-dioctadec-11-enoyl-sn-glycerol 3-phosphate -> 1-octadec-11-enoyl-sn-glycerol 3-phosphate + H+ + Octadecenoate (n-C18:1) in the periplasm. Phospholipase A2 (phosphatidate, n-C18:1) (periplasm), no gene assigned.
- 1-octadec-11-enoyl-sn-glycerol 3-phosphate + H2O -> Glycerol 3-phosphate + H+ + Octadecenoate (n-C18:1) in the periplasm. Lysophospholipase L1 (2-acylglycerophosphotidate, n-C18:1) (periplasm), encoded by QOZ97_RS06280 [WP_050600237_1].
- H2O + Phosphatidylethanolamine (didodecanoyl, n-C12:0) -> 1-Acyl-sn-glycero-3-phosphoethanolamine (n-C12:0) + Dodecanoate (n-C12:0) + H+ in the periplasm. Phospholipase A2 (phosphatidylethanolamine, n-C12:0) (periplasm), no gene assigned.
- 1-Acyl-sn-glycero-3-phosphoethanolamine (n-C12:0) + H2O -> Dodecanoate (n-C12:0) + Sn-Glycero-3-phosphoethanolamine + H+ in the periplasm. Lysophospholipase L1 (2-acylglycerophosphoethanolamine, n-C12:0) (periplasm), encoded by QOZ97_RS06280 [WP_050600237_1].
- Sn-Glycero-3-phosphoethanolamine + H2O -> Ethanolamine + Glycerol 3-phosphate + H+ in the periplasm. Glycerophosphodiester phosphodiesterase (Glycerophosphoethanolamine) (EC 3.1.4.46), encoded by WP_050601769.1.
- H2O + Phosphatidylethanolamine (ditetradecanoyl, n-C14:0) -> 1-Acyl-sn-glycero-3-phosphoethanolamine (n-C14:0) + H+ + Tetradecanoate (n-C14:0) in the periplasm. Phospholipase A2 (phosphatidylethanolamine, n-C14:0) (periplasm), no gene assigned.
- 1-Acyl-sn-glycero-3-phosphoethanolamine (n-C14:0) + H2O -> Sn-Glycero-3-phosphoethanolamine + H+ + Tetradecanoate (n-C14:0) in the periplasm. Lysophospholipase L1 (2-acylglycerophosphoethanolamine, n-C14:0) (periplasm), encoded by QOZ97_RS06280 [WP_050600237_1].
- H2O + Phosphatidylethanolamine (ditetradec-7-enoyl, n-C14:1) -> 1-Acyl-sn-glycero-3-phosphoethanolamine (n-C14:1) + H+ + Tetradecenoate (n-C14:1) in the periplasm. Phospholipase A2 (phosphatidylethanolamine, n-C14:1) (periplasm), no gene assigned.
- 1-Acyl-sn-glycero-3-phosphoethanolamine (n-C14:1) + H2O -> Sn-Glycero-3-phosphoethanolamine + H+ + Tetradecenoate (n-C14:1) in the periplasm. Lysophospholipase L1 (2-acylglycerophosphoethanolamine, n-C14:1) (periplasm), encoded by QOZ97_RS06280 [WP_050600237_1].
- H2O + Phosphatidylethanolamine (dihexadecanoyl, n-C16:0) -> 1-Acyl-sn-glycero-3-phosphoethanolamine (n-C16:0) + H+ + Hexadecanoate (n-C16:0) in the periplasm. Phospholipase A2 (phosphatidylethanolamine, n-C16:0) (periplasm), no gene assigned.
- 1-Acyl-sn-glycero-3-phosphoethanolamine (n-C16:0) + H2O -> Sn-Glycero-3-phosphoethanolamine + H+ + Hexadecanoate (n-C16:0) in the periplasm. Lysophospholipase L1 (2-acylglycerophosphoethanolamine, n-C16:0) (periplasm), encoded by QOZ97_RS06280 [WP_050600237_1].
- H2O + Phosphatidylethanolamine (dihexadec-9enoyl, n-C16:1) -> 1-Acyl-sn-glycero-3-phosphoethanolamine (n-C16:1) + H+ + Hexadecenoate (n-C16:1) in the periplasm. Phospholipase A2 (phosphatidylethanolamine, n-C16:1) (periplasm), no gene assigned.
- 1-Acyl-sn-glycero-3-phosphoethanolamine (n-C16:1) + H2O -> Sn-Glycero-3-phosphoethanolamine + H+ + Hexadecenoate (n-C16:1) in the periplasm. Lysophospholipase L1 (2-acylglycerophosphoethanolamine, n-C16:1) (periplasm), encoded by QOZ97_RS06280 [WP_050600237_1].
- H2O + Phosphatidylethanolamine (dioctadecanoyl, n-C18:0) -> 1-Acyl-sn-glycero-3-phosphoethanolamine (n-C18:0) + H+ + Octadecanoate (n-C18:0) in the periplasm. Phospholipase A2 (phosphatidylethanolamine, n-C18:0) (periplasm), no gene assigned.
- 1-Acyl-sn-glycero-3-phosphoethanolamine (n-C18:0) + H2O -> Sn-Glycero-3-phosphoethanolamine + H+ + Octadecanoate (n-C18:0) in the periplasm. Lysophospholipase L1 (2-acylglycerophosphoethanolamine, n-C18:0) (periplasm), encoded by QOZ97_RS06280 [WP_050600237_1].
- H2O + Phosphatidylethanolamine (dioctadec-11-enoyl, n-C18:1) -> 1-Acyl-sn-glycero-3-phosphoethanolamine (n-C18:1) + H+ + Octadecenoate (n-C18:1) in the periplasm. Phospholipase A2 (phosphatidylethanolamine, n-C18:1) (periplasm), no gene assigned.
- 1-Acyl-sn-glycero-3-phosphoethanolamine (n-C18:1) + H2O -> Sn-Glycero-3-phosphoethanolamine + H+ + Octadecenoate (n-C18:1) in the periplasm. Lysophospholipase L1 (2-acylglycerophosphoethanolamine, n-C18:1) (periplasm), encoded by QOZ97_RS06280 [WP_050600237_1].

Subsystem: Glycerophospholipid metabolism